L-lysine biosynthesis via DAP pathway in Streptococcus uberis 0140J

Class: Amino-acid biosynthesis. Proteins placed by automatic annotation (unreviewed entries).

Sub-pathway: (S)-tetrahydrodipicolinate from L-aspartate
Step 1 of 4: aspartate kinase (EC 2.7.2.4). Genes: SUB0316 (B9DTI9)
  L-aspartate + ATP = 4-phospho-L-aspartate + ADP [RHEA:23776]
Step 2 of 4: aspartate-semialdehyde dehydrogenase (EC 1.2.1.11). Genes: asd (SUB0939, B9DS80)
  L-aspartate 4-semialdehyde + phosphate + NADP(+) = 4-phospho-L-aspartate + NADPH + H(+) [RHEA:24284]
